# Nucleotide excision repair - Paenibacillus nuruki
KEGG pathway pnk03420
Organism: Paenibacillus nuruki (Prokaryotes > Bacteria > Bacilli > Paenibacillus)
The steps and any description are KEGG's general ones. This genome's genes are matched to them by orthology.
Class: Genetic Information Processing > Replication and repair

Nucleotide excision repair (NER) is a mechanism to recognize and repair bulky DNA damage caused by compounds, environmental carcinogens, and exposure to UV-light. In humans hereditary defects in the NER pathway are linked to at least three diseases: xeroderma pigmentosum (XP), Cockayne syndrome (CS), and trichothiodystrophy (TTD). The repair of damaged DNA involves at least 30 polypeptides within two different sub-pathways of NER known as transcription-coupled repair (TCR-NER) and global genome repair (GGR-NER). TCR refers to the expedited repair of lesions located in the actively transcribed strand of genes by RNA polymerase II (RNAP II). In GGR-NER the first step of damage recognition involves XPC-hHR23B complex together with XPE complex (in prokaryotes, uvrAB complex). The following steps of GGR-NER and TCR-NER are similar.

## Genes
mfd (AASFL403_18735): transcription-repair coupling factor [K03723; EC 5.6.2.4]
uvrA (AASFL403_22080): excinuclease ABC subunit UvrA [K03701]
uvrB (AASFL403_22075): excinuclease ABC subunit UvrB [K03702]
uvrC (AASFL403_01190): excinuclease ABC subunit UvrC [K03703]
AASFL403_02105: DNA helicase [K03657; EC 5.6.2.4]
AASFL403_10680: DNA helicase [K03657; EC 5.6.2.4]
AASFL403_16775: DNA helicase [K03657; EC 5.6.2.4]
pcrA (AASFL403_22210): ATP-dependent DNA helicase PcrA [K03657; EC 5.6.2.4]
polA (AASFL403_11530): DNA polymerase I [K02335; EC 2.7.7.7]
ligA (AASFL403_22215): NAD-dependent DNA ligase LigA [K01972; EC 6.5.1.2]
AASFL403_20740: DNA helicase [K10844; EC 5.6.2.3]
